Coenzyme A biosynthesis in Burkholderia lata

Class: Cofactor biosynthesis. Proteins placed by automatic annotation (unreviewed entries).

Sub-pathway: CoA from (R)-pantothenate
Step 3 of 5: phosphopantothenoylcysteine decarboxylase (EC 4.1.1.36); phosphopantothenate--cysteine ligase (CTP) (EC 6.3.2.5). Genes: coaBC (Bcep18194_A5846, Q39DM6)
  N-[(R)-4-phosphopantothenoyl]-L-cysteine + H(+) = (R)-4'-phosphopantetheine + CO2 [RHEA:16793]
  (R)-4'-phosphopantothenate + L-cysteine + CTP = N-[(R)-4-phosphopantothenoyl]-L-cysteine + CMP + diphosphate + H(+) [RHEA:19397]
